L-kynurenine degradation in Aliiroseovarius sediminilitoris

Class: Amino-acid degradation. Proteins placed by automatic annotation (unreviewed entries).

Sub-pathway: L-alanine and anthranilate from L-kynurenine
Step 1 of 1: kynureninase (EC 3.7.1.3). Genes: kynU (SAMN05444851_2070, A0A1I0PZB8)
  3-hydroxy-L-kynurenine + H2O = 3-hydroxyanthranilate + L-alanine + H(+) [RHEA:25143]
  L-kynurenine + H2O = anthranilate + L-alanine + H(+) [RHEA:16813]
